Ubiquinone biosynthesis in Sulfuricurvum kujiense DSM 16994

Genome GCF_000183725.1 (Campylobacterota); 5 of 9 orthologous groups present.

- UbiA, 4-hydroxybenzoate polyprenyltransferase (COG0382; EC 2.5.1.39): SULKU_RS01435 (WP_041666710.1, 286 aa)
- UbiD, 3-polyprenyl-4-hydroxybenzoate decarboxylase catalytic subunit (COG0043; EC 4.1.1.98): SULKU_RS04435 (WP_013459737.1, 606 aa)
- UbiX, 3-polyprenyl-4-hydroxybenzoate decarboxylase partner subunit (COG0163; EC 2.5.1.129): SULKU_RS06245 (WP_013460097.1, 176 aa)
- AarF, Probable protein kinase of UbiI (COG0661): SULKU_RS13365 (WP_013449914.1, 552 aa)
- UbiG, 2-polyprenyl-6-hydroxyphenol methylase (COG2227; EC 2.1.1.222): SULKU_RS06495 (WP_013460147.1, 204 aa), SULKU_RS12060 (WP_013461254.1, 302 aa)
Not found in this genome: UbiC (COG3161), UbiH (COG0654), COQ7 (COG2941), COQ4 (COG5031)
